# Glycerophospholipid metabolism - Fulvivirga ulvae
KEGG pathway fua00564
Organism: Fulvivirga ulvae (Prokaryotes > Bacteria > Bacteroidota > Fulvivirga)
Genes are placed on KEGG's reference pathway by orthology. The organism may not use every step.
Class: Metabolism > Lipid metabolism

## Phosphatidylethanolamine (PE) biosynthesis, PA => PS => PE (module M00093, complete in this genome)
Step 1: Phosphatidate => CDP-diacylglycerol. CTP + Phosphatidate <=> Diphosphate + CDP-diacylglycerol (R01799, EC 2.7.7.41). Catalysed by phosphatidate cytidylyltransferase: LVD17_10915.
Step 2: CDP-diacylglycerol => Phosphatidylserine. CDP-diacylglycerol + L-Serine <=> CMP + Phosphatidylserine (R01800, EC 2.7.8.8). Catalysed by CDP-diacylglycerol---serine O-phosphatidyltransferase: pssA (LVD17_06860).
Step 3: Phosphatidylserine => Phosphatidylethanolamine. Phosphatidylserine <=> Phosphatidylethanolamine + CO2 (R02055, EC 4.1.1.65). Catalysed by phosphatidylserine decarboxylase: LVD17_10905, LVD17_22175, LVD17_23155.

## Further reactions
* 1,2-Diacyl-sn-glycerol => Phosphatidate. ATP + 1,2-Diacyl-sn-glycerol <=> ADP + Phosphatidate (R02240, EC 2.7.1.107). Catalysed by diacylglycerol kinase (ATP): LVD17_15795; diacylglycerol kinase (ATP): LVD17_10190.
* sn-Glycero-3-phosphocholine => sn-Glycerol 3-phosphate + Choline. sn-Glycero-3-phosphocholine + H2O <=> Choline + sn-Glycerol 3-phosphate (R01030, EC 3.1.4.46). Catalysed by glycerophosphoryl diester phosphodiesterase: LVD17_06965.
* sn-Glycerol 3-phosphate <=> Glycerone phosphate. sn-Glycerol 3-phosphate + NAD+ <=> Glycerone phosphate + NADH + H+ (R00842, EC 1.1.1.94). Catalysed by glycerol-3-phosphate dehydrogenase (NAD(P)+): LVD17_01460.
* 1-Acyl-sn-glycerol 3-phosphate => Phosphatidate. Phosphatidate + CoA <=> 1-Acyl-sn-glycerol 3-phosphate + Acyl-CoA (R02241, EC 2.3.1.51). Catalysed by 1-acyl-sn-glycerol-3-phosphate acyltransferase: LVD17_01175, LVD17_13765.
* sn-Glycerol 3-phosphate <=> Glycerone phosphate. sn-Glycerol 3-phosphate + NADP+ <=> Glycerone phosphate + NADPH + H+ (R00844, EC 1.1.1.94). Catalysed by glycerol-3-phosphate dehydrogenase (NAD(P)+): LVD17_01460.
* sn-Glycerol 3-phosphate <=> Glycerone phosphate. sn-Glycerol 3-phosphate + FAD <=> Glycerone phosphate + FADH2 (R00848, EC 1.1.5.3). Catalysed by glycerol-3-phosphate dehydrogenase: LVD17_21135.
* sn-Glycerol 3-phosphate => 1-Acyl-sn-glycerol 3-phosphate. Acyl phosphate + sn-Glycerol 3-phosphate <=> 1-Acyl-sn-glycerol 3-phosphate + Orthophosphate (R12241, EC 2.3.1.275). Catalysed by acyl phosphate:glycerol-3-phosphate acyltransferase: plsY (LVD17_09990).
* sn-Glycero-3-phosphoethanolamine => Ethanolamine + sn-Glycerol 3-phosphate. sn-Glycero-3-phosphoethanolamine + H2O <=> Ethanolamine + sn-Glycerol 3-phosphate (R01470, EC 3.1.4.46). Catalysed by glycerophosphoryl diester phosphodiesterase: LVD17_06965.

## Modules complete in this genome
* Phosphatidylethanolamine (PE) biosynthesis, PA => PS => PE (M00093)
